# Cellular respiration > glycolysis > cytosolic glycolysis > phosphoglycerate kinase

Organism: Salvia bowleyana
Source: MapMan bin assignment (PLAZA 5.0)

Genes assigned to this bin (1):
- SalBow8G3190

Identifier: 2.1.1.5
Parent bin: Cellular respiration > glycolysis > cytosolic glycolysis
